Fatty Acid Degradation in Geobacter uraniireducens Rf4
Subsystem of EMBL GEMs Geobacter uraniireducens Rf4, a genome-scale metabolic model of Geobacter uraniireducens Rf4. It holds 3 reactions and 3 genes.
The model file names no subsystems; reactions are grouped by the subsystem or pathway that their identifiers have in BiGG, VMH, KEGG or MetaCyc, so a group may be only a fragment of its pathway.

reaction | equation | compartment | EC | gene rule | PMID
ACOAD1: Acyl-CoA dehydrogenase (butanoyl-CoA) | Crotonoyl-CoA + H+ + NADH -> Butanoyl-CoA + NAD+ | cytosol | 1.3.99.2 | WP_011938499.1 or WP_011940133.1 | -
ACOAD2: Acyl-CoA dehydrogenase (hexanoyl-CoA) | H+ + Trans-Hex-2-enoyl-CoA + NADH -> Hexanoyl-CoA (n-C6:0CoA) + NAD+ | cytosol | 1.3.1.44 | WP_011940133.1 | -
FACOAL140: Fatty acid  CoA ligase  tetradecanoate | ATP + CoA + Tetradecanoate (n-C14:0) -> AMP + Diphosphate + Tetradecanoyl-CoA (n-C14:0CoA) | cytosol | - | WP_011939387.1 | -